Organism: Francisella uliginis. Proteins placed by automatic annotation (unreviewed entries).

Sub-pathway: L-threonine from L-aspartate
Step 1 of 5: aspartate kinase (EC 2.7.2.4). Genes: F7310_01660 (A0A1L4BQL8), F7310_09585 (A0A1L4BUS0)
  L-aspartate + ATP = 4-phospho-L-aspartate + ADP [RHEA:23776]
Step 1 of 5: aspartate kinase (EC 2.7.2.4); homoserine dehydrogenase (EC 1.1.1.3). Genes: F7310_07915 (A0A1L4BTW6)
  L-aspartate + ATP = 4-phospho-L-aspartate + ADP [RHEA:23776]
  L-homoserine + NAD(+) = L-aspartate 4-semialdehyde + NADH + H(+) [RHEA:15757]
  L-homoserine + NADP(+) = L-aspartate 4-semialdehyde + NADPH + H(+) [RHEA:15761]
Step 2 of 5: aspartate-semialdehyde dehydrogenase (EC 1.2.1.11). Genes: F7310_07920 (A0A1L4BTX0)
  L-aspartate 4-semialdehyde + phosphate + NADP(+) = 4-phospho-L-aspartate + NADPH + H(+) [RHEA:24284]
Step 4 of 5: homoserine kinase (EC 2.7.1.39). Genes: thrB (F7310_07910, A0A1L4BTW7)
  L-homoserine + ATP = O-phospho-L-homoserine + ADP + H(+) [RHEA:13985]
Step 5 of 5: threonine synthase (EC 4.2.3.1). Genes: F7310_07905 (A0A1L4BTW1)
  O-phospho-L-homoserine + H2O = L-threonine + phosphate [RHEA:10840]

Pathway: L-threonine biosynthesis (amino-acid biosynthesis) in Francisella uliginis.
